3-deoxy-D-manno-octulosonate biosynthesis in Riemerella anatipestifer ATCC 11845 = DSM 15868

Class: Carbohydrate biosynthesis. Proteins placed by automatic annotation (unreviewed entries).

Sub-pathway: 3-deoxy-D-manno-octulosonate from D-ribulose 5-phosphate
Step 2 of 3: 3-deoxy-8-phosphooctulonate synthase (EC 2.5.1.55). Genes: RA0C_0086 (E4TE31)
  D-arabinose 5-phosphate + phosphoenolpyruvate + H2O = 3-deoxy-alpha-D-manno-2-octulosonate-8-phosphate + phosphate [RHEA:14053]
